Nucleotide metabolism > purines > catabolism > NSH1-NSH2 nucleoside hydrolase heterodimer > component NSH2
Helianthus annuus, MapMan bin assignment (PLAZA 5.0)

Identifier: 6.1.5.3.2
Parent bin: Nucleotide metabolism > purines > catabolism > NSH1-NSH2 nucleoside hydrolase heterodimer

Genes assigned to this bin (2):
- HanXRQChr05g0134781
- HanXRQChr10g0294301
